Oxidative Phosphorylation in Streptomyces monomycini NRRL B 24309
Subsystem of EMBL GEMs Streptomyces monomycini NRRL B 24309, a genome-scale metabolic model of Streptomyces monomycini NRRL B 24309. It holds 15 reactions and 29 genes.
The model file names no subsystems; reactions are grouped by the subsystem or pathway that their identifiers have in BiGG, VMH, KEGG or MetaCyc, so a group may be only a fragment of its pathway.

reaction | equation | compartment | EC | gene rule | PMID
GLCDpp: Glucose dehydrogenase (ubiquinone-8 as acceptor) (periplasm) | Ubiquinone-8 [cytosol] + D-Glucose [periplasm] + H2O [periplasm] => Ubiquinol-8 [cytosol] + D-Gluconate [periplasm] + H+ [periplasm] | several | - | WP_030018310.1 | -
L_LACD2: L-Lactate dehydrogenase (ubiquinone) | L-Lactate + Ubiquinone-8 => Pyruvate + Ubiquinol-8 | cytosol | 1.1.2.3 | WP_030018524.1 or (WP_030017911.1 and WP_030017912.1 and WP_050502062.1) | -
POX: Pyruvate oxidase | H2O + Pyruvate + Ubiquinone-8 => Acetate + CO2 + Ubiquinol-8 | cytosol | - | WP_030018807.1 or WP_030018823.1 | -
NADH5: NADH dehydrogenase (ubiquinone-8 ) | H+ + NADH + Ubiquinone-8 => NAD+ + Ubiquinol-8 | cytosol | - | WP_050503128.1 | -
NADPHQR2: NADPH Quinone Reductase (Ubiquinone-8) | H+ + NADPH + Ubiquinone-8 => NADP+ + Ubiquinol-8 | cytosol | - | WP_030022504.1 or WP_030023352.1 or WP_030024447.1 | -
NADPHQR4: NADPH Quinone Reductase (2-Demethylmenaquinone-8) | 2-Demethylmenaquinone 8 + H+ + NADPH => 2-Demethylmenaquinol 8 + NADP+ | cytosol | - | WP_030024447.1 | -
NO3R1: Nitrate reductase (Ubiquinol-8) | 2 H+ [cytosol] + Nitrate [cytosol] + Ubiquinol-8 [cytosol] => H2O [cytosol] + Nitrite [cytosol] + Ubiquinone-8 [cytosol] + 2 H+ [extracellular space] | several | - | WP_030018445.1 and WP_030018529.1 and WP_030018530.1 and WP_030018531.1 | -
NTRIR2x: Nitrite Reductase (NADH) | 5 H+ + 3 NADH + Nitrite => 2 H2O + 3 NAD+ + Ammonium | cytosol | 1.7.1.4 | WP_030018848.1 and WP_030022345.1 and WP_033038803.1 | -
QRr | H+ + NADPH + Ubiquinone => NADP+ + Ubiquinol | cytosol | - | WP_030017787.1 | -
TRDR: Thioredoxin reductase (NADPH) | H+ + NADPH + Oxidized thioredoxin => NADP+ + Reduced thioredoxin | cytosol | 1.8.1.9 | WP_030017070.1 or WP_030023070.1 or WP_078624573.1 | -
CYO1a | 2 H+ [cytosol] + 2 Ferricytochrome c [cytosol] + Ubiquinol [cytosol] => 2 H+ [extracellular space] + 2 Ferrocytochrome c C42H53FeN8O6S2 [cytosol] + Ubiquinone [cytosol] | several | - | WP_030020851.1 and WP_030020852.1 and WP_030020853.1 | -
CYO1b | 0.5 O2 + 2 Ferrocytochrome c C42H53FeN8O6S2 => H2O + 2 Ferricytochrome c | cytosol | - | WP_030020850.1 and WP_030021252.1 and WP_030022068.1 and WP_030022630.1 | -
L_LACD3: L-Lactate dehydrogenase (menaquinone) | L-Lactate + Menaquinone 8 => Menaquinol 8 + Pyruvate | cytosol | 1.1.2.3 | WP_030018524.1 or (WP_030017911.1 and WP_030017912.1 and WP_050502062.1) | -
NO3R2: Nitrate reductase (Menaquinol-8) | 2 H+ [cytosol] + Menaquinol 8 [cytosol] + Nitrate [cytosol] => H2O [cytosol] + Menaquinone 8 [cytosol] + Nitrite [cytosol] + 2 H+ [extracellular space] | several | - | WP_030018445.1 and WP_030018529.1 and WP_030018530.1 and WP_030018531.1 | -
NADPHQR3: NADPH Quinone Reductase (Menaquinone-8) | H+ + Menaquinone 8 + NADPH => Menaquinol 8 + NADP+ | cytosol | - | WP_030024447.1 | -